Organism: Davidia involucrata
Source: MapMan bin assignment (PLAZA 5.0)

Genes assigned to this bin (1):
- Dinv36207

MapMan bin: Coenzyme metabolism > chlorophyll metabolism > chlorophyll biosynthesis > magnesium-chelatase complex > component CHLD
Identifier: 7.13.1.1.1
Parent bin: Coenzyme metabolism > chlorophyll metabolism > chlorophyll biosynthesis > magnesium-chelatase complex
